Polyketide sugar unit biosynthesis - Nocardioides okcheonensis
KEGG pathway noq00523
Organism: Nocardioides okcheonensis (Prokaryotes > Bacteria > Actinomycetota > Nocardioides)
Projected from a reference pathway through KEGG orthologs, so not all of it need apply to this organism.
Class: Metabolism > Metabolism of terpenoids and polyketides

dTDP-L-Rha biosynthesis, Glc-1P => dTDP-L-Rha (module M00793, complete in this genome)
1. D-Glucose 1-phosphate => dTDP-glucose. dTTP + D-Glucose 1-phosphate <=> Diphosphate + dTDP-glucose (R02328, EC 2.7.7.24). Catalysed by glucose-1-phosphate thymidylyltransferase: rfbA (LN652_10445).
2. dTDP-glucose => dTDP-4-oxo-6-deoxy-D-glucose. dTDP-glucose <=> dTDP-4-oxo-6-deoxy-D-glucose + H2O (R06513, EC 4.2.1.46). Catalysed by dTDP-glucose 4,6-dehydratase: rfbB (LN652_10455).
3. dTDP-4-oxo-6-deoxy-D-glucose <=> dTDP-4-dehydro-beta-L-rhamnose (R06514, EC 5.1.3.13). Catalysed by dTDP-4-dehydrorhamnose 3,5-epimerase/reductase: LN652_10460.
4. dTDP-4-dehydro-beta-L-rhamnose => dTDP-L-rhamnose. dTDP-L-rhamnose + NADP+ <=> dTDP-4-dehydro-beta-L-rhamnose + NADPH + H+ (R02777, EC 1.1.1.133). Catalysed by dTDP-4-dehydrorhamnose reductase: LN652_05750; dTDP-4-dehydrorhamnose 3,5-epimerase/reductase: LN652_10460.

Further reactions
  dTDP-6-deoxy-beta-L-talose <=> dTDP-L-rhamnose (R10279, EC 5.1.3.25). Catalysed by dTDP-L-rhamnose 4-epimerase: LN652_11955, LN652_14965.

Compounds on the reference map, across all species
D-Glucose 1-phosphate; dTDP-4-dehydro-beta-L-rhamnose; dTDP-glucose; dTDP-6-deoxy-beta-L-talose; dTDP-L-rhamnose; dTDP-4-amino-4,6-dideoxy-D-glucose; dTDP-D-glucuronate; dTDP-3,4-dioxo-2,6-dideoxy-D-glucose; dTDP-D-fucose; dTDP-4-dimethylamino-4,6-dideoxy-5-C-methyl-D-allose; dTDP-4-oxo-5-C-methyl-L-rhamnose; dTDP-4-amino-4,6-dideoxy-5-C-methyl-D-allose; dTDP-4-oxo-6-deoxy-D-glucose; dTDP-3-oxo-6-deoxy-D-glucose; dTDP-3-oxo-4,6-dideoxy-D-glucose; dTDP-3-amino-3,4,6-trideoxy-D-glucose; dTDP-D-desosamine; dTDP-6-deoxy-D-allose; dTDP-3-methyl-4-oxo-2,6-dideoxy-L-allose; dTDP-L-mycarose; Maltol; dTDP-L-megosamine; dTDP-L-olivose; dTDP-L-oleandrose; dTDP-4-oxo-2,6-dideoxy-D-glucose; dTDP-3-amino-3,6-dideoxy-D-glucose; dTDP-4-oxo-6-deoxy-D-allose; dTDP-4-oxo-2,6-dideoxy-L-mannose; dTDP-4-oxo-2,6-dideoxy-D-allose; dTDP-D-mycaminose; dTDP-3-amino-2,3,6-trideoxy-4-keto-D-glucose; dTDP-5-dimethyl-L-lyxose; dTDP-3-oxo-2,6-dideoxy-D-glucose; dTDP-2,6-dideoxy-D-kanosamine; dTDP-D-angolosamine; dTDP-4-oxo-2,3,6-trideoxy-D-glucose; dTDP-4-amino-2,3,4,6-tetradeoxy-D-glucose; dTDP-D-forosamine; dTDP-3-methyl-4-oxo-2,6-dideoxy-D-glucose; dTDP-3-amino-3,6-dideoxy-alpha-D-galactopyranose; dTDP-3-dimethylamino-3,6-dideoxy-alpha-D-galactopyranose; dTDP-3-dehydro-6-deoxy-alpha-D-galactopyranose; dTDP-3-acetamido-3,6-dideoxy-alpha-D-galactopyranose; dTDP-alpha-D-fucofuranose; dTDP-3-O-methyl-4-oxo-2,6-dideoxy-L-mannose; dTDP-3-N,N-dimethylamino-2,3,6-trideoxy-4-keto-D-glucose; dTDP-3-N,N-dimethylamino-4-oxo-2,3,6-trideoxy-L-allose; dTDP-4-hydroxyamino-4,6-dideoxy-alpha-D-glucose; dTDP-4-deoxy-4-thio-alpha-D-digitoxose; dTDP-3-O-methyl-beta-L-rhamnose; dTDP-4-oxo-alpha-D-xylose; dTDP-4-oxo-2-deoxy-alpha-D-pentos-2-ene; dTDP-4-oxo-2-deoxy-beta-L-xylose; dTDP-4-amino-2,4-dideoxy-beta-L-xylose; dTDP-4-methylamino-2,4-dideoxy-beta-L-xylose; dTDP-4-ethylamino-3-O-methyl-2,4-dideoxy-L-threo-pentopyranose; dTDP-3-methyl-4-oxo-alpha-D-ribopyranose; dTDP-madurosamine

Modules complete in this genome
  dTDP-L-Rha biosynthesis, Glc-1P => dTDP-L-Rha (M00793)

Related pathways
  Amino sugar and nucleotide sugar metabolism; Streptomycin biosynthesis
